UDP-N-acetyl-alpha-D-glucosamine biosynthesis in Adlercreutzia hattorii

Class: Nucleotide-sugar biosynthesis. Proteins placed by automatic annotation (unreviewed entries).

Sub-pathway: UDP-N-acetyl-alpha-D-glucosamine from N-acetyl-alpha-D-glucosamine 1-phosphate
Step 1 of 1: UDP-N-acetylglucosamine diphosphorylase (EC 2.7.7.23); glucosamine-1-phosphate N-acetyltransferase (EC 2.3.1.157). Genes: glmU (ADCFC_06880, A0A6F8SKP2)
  N-acetyl-alpha-D-glucosamine 1-phosphate + UTP + H(+) = UDP-N-acetyl-alpha-D-glucosamine + diphosphate [RHEA:13509]
  alpha-D-glucosamine 1-phosphate + acetyl-CoA = N-acetyl-alpha-D-glucosamine 1-phosphate + CoA + H(+) [RHEA:13725]
